Organism: Fragaria vesca
Source: MapMan bin assignment (PLAZA 5.0)

Genes assigned to this bin (2):
- FvH4_3g08530
- FvH4_1g18670

MapMan bin: Phytohormone action > signalling peptides > NCRP (non-cysteine-rich-peptide) category > IDL-peptide activity > IDA/IDL-peptide receptor (HAESA)
Identifier: 11.10.1.5.2
Parent bin: Phytohormone action > signalling peptides > NCRP (non-cysteine-rich-peptide) category > IDL-peptide activity
